Pathway: Fluorobenzoate degradation - Pectobacterium aquaticum
KEGG pathway paqu00364
Organism: Pectobacterium aquaticum (Prokaryotes > Bacteria > Enterobacteria > Pectobacterium)
Genes are placed on KEGG's reference pathway by orthology. The organism may not use every step.
Class: Metabolism > Xenobiotics biodegradation and metabolism

## Reactions
  5-Fluoromuconolactone => 2-Maleylacetate. 5-Fluoromuconolactone + H2O <=> 2-Maleylacetate + Hydrofluoric acid (R08120, EC 3.1.1.45). Catalysed by carboxymethylenebutenolidase: DMB82_0019475.
  4-Fluoromuconolactone => 2-Maleylacetate. 4-Fluoromuconolactone + H2O <=> 2-Maleylacetate + Hydrofluoric acid (R08121, EC 3.1.1.45). Catalysed by carboxymethylenebutenolidase: DMB82_0019475.
